Protoporphyrin-IX biosynthesis in Hymenobacter nivis

Class: Porphyrin-containing compound metabolism. Proteins placed by automatic annotation (unreviewed entries).

Sub-pathway: 5-aminolevulinate from L-glutamyl-tRNA(Glu)
Step 1 of 2: glutamyl-tRNA reductase (EC 1.2.1.70). Genes: hemA (DDQ68_14795, A0A2Z3GNH8), hemA (EAH73_22310, A0A502G936), hemA (EAH73_18595, A0A502GQ65)
  (S)-4-amino-5-oxopentanoate + tRNA(Glu) + NADP(+) = L-glutamyl-tRNA(Glu) + NADPH + H(+) [RHEA:12344]
Step 2 of 2: glutamate-1-semialdehyde 2,1-aminomutase (EC 5.4.3.8). Genes: hemL (DDQ68_06260, A0A2Z3GHK9), hemL (EAH73_17010, A0A502GPD4)
  (S)-4-amino-5-oxopentanoate = 5-aminolevulinate [RHEA:14265]

Sub-pathway: coproporphyrinogen-III from 5-aminolevulinate
Step 1 of 4: porphobilinogen synthase (EC 4.2.1.24). Genes: DDQ68_16495 (A0A2Z3GT56), hemB (EAH73_13800, A0A502GW89)
  2 5-aminolevulinate = porphobilinogen + 2 H2O + H(+) [RHEA:24064]
Step 4 of 4: uroporphyrinogen decarboxylase (EC 4.1.1.37). Genes: hemE (DDQ68_21305, A0A2Z3H249), hemE (EAH73_02310, A0A502HBR8)
  uroporphyrinogen III + 4 H(+) = coproporphyrinogen III + 4 CO2 [RHEA:19865]
